FAD biosynthesis in Pyramidobacter porci

Class: Cofactor biosynthesis. Proteins placed by automatic annotation (unreviewed entries).

Sub-pathway: FAD from FMN
Step 1 of 1: FAD synthase (EC 2.7.7.2); riboflavin kinase (EC 2.7.1.26). Genes: ribF (FYJ74_03755, A0A6L5YC82)
  FMN + ATP + H(+) = FAD + diphosphate [RHEA:17237]
  riboflavin + ATP = FMN + ADP + H(+) [RHEA:14357]
